# Lipid metabolism > fatty acid metabolism > mitochondrial fatty acid synthase (mtFAS) system > ketoacyl-ACP synthase (mtKAS)

Organism: Beta vulgaris subsp. vulgaris
Source: MapMan bin assignment (MapMan store resource 534)

Genes assigned to this bin (1):
- bv9_204520_jxjs

Identifier: 5.1.5.5
Parent bin: Lipid metabolism > fatty acid metabolism > mitochondrial fatty acid synthase (mtFAS) system
